AMP biosynthesis via salvage pathway in Aurantiacibacter spongiae

Class: Purine metabolism. Proteins placed by automatic annotation (unreviewed entries).

Sub-pathway: AMP from ADP
Step 1 of 1: adenylate kinase (EC 2.7.4.3). Genes: adk (EG799_03055, A0A3N5CVN8)
  AMP + ATP = 2 ADP [RHEA:12973]

Sub-pathway: AMP from adenine
Step 1 of 1: adenine phosphoribosyltransferase (EC 2.4.2.7). Genes: apt (EG799_06585, A0A3N5DI14)
  AMP + diphosphate = 5-phospho-alpha-D-ribose 1-diphosphate + adenine [RHEA:16609]
